Protoheme biosynthesis in Methylobacterium soli

Class: Porphyrin-containing compound metabolism. Proteins placed by automatic annotation (unreviewed entries).

Sub-pathway: protoheme from protoporphyrin-IX
Step 1 of 1: protoporphyrin ferrochelatase (EC 4.98.1.1); coproporphyrin ferrochelatase (EC 4.99.1.9). Genes: hemH (F6X53_24650, A0A6L3SRT6)
  heme b + 2 H(+) = protoporphyrin IX + Fe(2+) [RHEA:22584]
  Fe-coproporphyrin III + 2 H(+) = coproporphyrin III + Fe(2+) [RHEA:49572]
